Organism: Glycine max
Source: MapMan bin assignment (PLAZA 5.0)

Genes assigned to this bin (1):
- LOC100305981 (50S ribosomal protein L13)

MapMan bin: Protein biosynthesis > organelle machinery > plastidial ribosome > large ribosomal subunit proteome > component psRPL13
Identifier: 17.7.2.1.11
Parent bin: Protein biosynthesis > organelle machinery > plastidial ribosome > large ribosomal subunit proteome
